Flagellar assembly - Streptococcus pasteurianus
KEGG pathway stb02040
Organism: Streptococcus pasteurianus (Prokaryotes > Bacteria > Bacilli > Streptococcus)
The steps and any description are KEGG's general ones. This genome's genes are matched to them by orthology.
Class: Cellular Processes > Cell motility

## Genes
- SGPB_0371: polar amino acid transport system substrate-binding protein [K02424]
- SGPB_1681: polar amino acid transport system substrate-binding protein [K02424]
- rpoD (SGPB_1303): RNA polymerase primary sigma factor [K03086]
